# DNA damage response > base excision repair (BER) > apurinic/apyrimidinic (AP) endonuclease activities > AP-endonuclease (APE1)

Organism: Quercus lobata
Source: MapMan bin assignment (PLAZA 5.0)

Genes assigned to this bin (2):
- QL10p005534
- LOC115962597 (DNAse I-like superfamily protein)

Identifier: 14.5.10.1
Parent bin: DNA damage response > base excision repair (BER) > apurinic/apyrimidinic (AP) endonuclease activities
